LPS lipid A biosynthesis in Sphingomicrobium lutaoense

Class: Bacterial outer membrane biogenesis. Proteins placed by automatic annotation (unreviewed entries).

Member: UDP-N-acetylglucosamine diphosphorylase (EC 2.7.7.23); glucosamine-1-phosphate N-acetyltransferase (EC 2.3.1.157). Genes: glmU (FHS50_001064, A0A839YUY6)
  N-acetyl-alpha-D-glucosamine 1-phosphate + UTP + H(+) = UDP-N-acetyl-alpha-D-glucosamine + diphosphate [RHEA:13509]
  alpha-D-glucosamine 1-phosphate + acetyl-CoA = N-acetyl-alpha-D-glucosamine 1-phosphate + CoA + H(+) [RHEA:13725]
